ADP-L-glycero-beta-D-manno-heptose biosynthesis in Sphaerobacter thermophilus DSM 20745

Class: Nucleotide-sugar biosynthesis. Proteins placed by automatic annotation (unreviewed entries).

Sub-pathway: ADP-L-glycero-beta-D-manno-heptose from D-glycero-beta-D-manno-heptose 7-phosphate
Step 3 of 4: D-glycero-beta-D-manno-heptose 1-phosphate adenylyltransferase (EC 2.7.7.70); D-glycero-beta-D-manno-heptose-7-phosphate kinase (EC 2.7.1.167). Genes: hldE (Sthe_0042, D1C5G5)
  D-glycero-beta-D-manno-heptose 1-phosphate + ATP + H(+) = ADP-D-glycero-beta-D-manno-heptose + diphosphate [RHEA:27465]
  D-glycero-beta-D-manno-heptose 7-phosphate + ATP = D-glycero-beta-D-manno-heptose 1,7-bisphosphate + ADP + H(+) [RHEA:27473]
